L-methionine biosynthesis via de novo pathway in Acanthosepion pharaonis

Class: Amino-acid biosynthesis. Proteins placed by automatic annotation (unreviewed entries).

Sub-pathway: L-methionine from L-homocysteine (MetH route)
Step 1 of 1: methionine synthase (EC 2.1.1.13). Genes: SPHA_41448 (A0A812CQ39)
  (6S)-5-methyl-5,6,7,8-tetrahydrofolate + L-homocysteine = (6S)-5,6,7,8-tetrahydrofolate + L-methionine [RHEA:11172]

Not placed at a step:
Other members. Genes: SPHA_57970 (A0A812DRU2)
